Chlorophyll cycle

Organism: Triticum spelta subsp. spelta
Source: Plant Reactome R-TSP-1119320; GO: chlorophyll cycle (GO:0033354)

Inferred computationally, by protein orthology, from the curated rice pathway; names of forms and residue numbers follow that pathway's proteins.

Parent pathway: Cofactor biosyntheses

Steps:

(1) chlorophyll a+diphosphate->chlorophyllide a+phytyl-PP
Equation: chlorophyll a + PPi → chlorophyllide a + phytyl-PP
Takes place in: plastid stroma
Where:
  phytyl-PP = (E)-3,7,11,15-tetramethylhexadec-2-en-1-yl diphosphate